Heme biosynthesis in Methylomagnum ishizawai RS11D-Pr

Genome GCF_019670005.1 (Gammaproteobacteria); 14 of 14 orthologous groups present.

- GlnS, Glutamyl-tRNA synthetase (COG0008; EC 6.1.1.17): K5658_RS05875 (WP_221066039.1, 466 aa), K5658_RS07030 (WP_221066239.1, 311 aa), K5658_RS07385 (WP_221066304.1, 468 aa)
  tRNA(Glu) + L-glutamate + ATP = L-glutamyl-tRNA(Glu) + AMP + diphosphate
- HemA, Glutamyl-tRNA reductase (COG0373; EC 1.2.1.70): K5658_RS10120 (WP_221066952.1, 286 aa), K5658_RS18610 (WP_221064575.1, 420 aa)
  (S)-4-amino-5-oxopentanoate + tRNA(Glu) + NADP(+) = L-glutamyl-tRNA(Glu) + NADPH + H(+)
- HemL, Glutamate-1-semialdehyde aminotransferase (COG0001; EC 5.4.3.8): K5658_RS12245 (WP_221063416.1, 425 aa), K5658_RS21445 (WP_221067102.1, 439 aa)
  (S)-4-amino-5-oxopentanoate = 5-aminolevulinate
- HemB, Delta-aminolevulinic acid dehydratase (porphobilinogen synthase) (COG0113; EC 4.2.1.24): K5658_RS02495 (WP_221066887.1, 330 aa)
  2 5-aminolevulinate = porphobilinogen + 2 H2O + H(+)
- HemC, Porphobilinogen deaminase (COG0181; EC 2.5.1.61): K5658_RS20365 (WP_221064877.1, 307 aa)
  4 porphobilinogen + H2O = hydroxymethylbilane + 4 NH4(+)
- HemD, Uroporphyrinogen-III synthase (COG1587; EC 4.2.1.75): K5658_RS20360 (WP_221064876.1, 268 aa)
  hydroxymethylbilane = uroporphyrinogen III + H2O
- HemE, Uroporphyrinogen-III decarboxylase (COG0407; EC 4.1.1.37): K5658_RS00665 (WP_221065073.1, 343 aa), K5658_RS18150 (WP_221064499.1, 354 aa)
  uroporphyrinogen III + 4 H(+) = coproporphyrinogen III + 4 CO2
- HemF, Coproporphyrinogen III oxidase, oxygen-dependent (COG0408; EC 1.3.3.3): K5658_RS02505 (WP_221065419.1, 303 aa)
  coproporphyrinogen III + O2 + 2 H(+) = protoporphyrinogen IX + 2 CO2 + 2 H2O
- HemN, Coproporphyrinogen III oxidase, SAM-dependent (COG0635; EC 1.3.98.3): K5658_RS20320 (WP_221064869.1, 455 aa), K5658_RS20370 (WP_221064878.1, 383 aa)
  coproporphyrinogen III + 2 S-adenosyl-L-methionine = protoporphyrinogen IX + 2 5'-deoxyadenosine + 2 L-methionine + 2 CO2
- FldA, Protoporphyrinogen IX dehydrogenase (menaquionone) (COG0716; EC 1.3.5.3): K5658_RS14415 (WP_221063814.1, 184 aa)
  protoporphyrinogen IX + 3 a quinone = protoporphyrin IX + 3 a quinol
- HemY, Protoporphyrinogen IX oxidase (COG1232; EC 1.3.3.4): K5658_RS21025 (WP_221067238.1, 899 aa), K5658_RS21480 (WP_221067107.1, 489 aa), K5658_RS22250 (WP_221067277.1, 494 aa)
  protoporphyrinogen IX + 3 O2 = protoporphyrin IX + 3 H2O2
- HemJ, Protoporphyrinogen oxidase HemJ (COG1981; EC 1.3.99.-): K5658_RS05795 (WP_221066023.1, 140 aa)
- HemH, Protoheme ferro-lyase (ferrochelatase) (COG0276; EC 4.99.1.1): K5658_RS15755 (WP_221064056.1, 332 aa)
- CysG2, Siroheme synthase (precorrin-2 oxidase/ferrochelatase domain) (COG1648; EC 1.3.1.76): K5658_RS07225 (WP_221066273.1, 475 aa)
  precorrin-2 + NAD(+) = sirohydrochlorin + NADH + 2 H(+)
